Predicted complex PTGES2-SHISA2
Organism: Homo sapiens
Complex Portal accession: CPX-13545

Components:
1. SHISA2 (Protein shisa-2 homolog, UniProt Q6UWI4)
2. PTGES2 (Prostaglandin E synthase 2, UniProt Q9H7Z7)

hu.MAP: huMAP3_05353.1
Evidence: machine learning method evidence used in automatic assertion (ECO:0008004)